Pathway: Xylene degradation - Leucobacter denitrificans
KEGG pathway ldn00622
Organism: Leucobacter denitrificans (Prokaryotes > Bacteria > Actinomycetota > Leucobacter)
Derived from the reference map by orthology, which does not show that the pathway is active here.
Class: Metabolism > Xenobiotics biodegradation and metabolism

Reactions:
- 4-Methylcatechol => 2-Hydroxy-5-methyl-cis,cis-muconic semialdehyde. 4-Methylcatechol + Oxygen <=> 2-Hydroxy-5-methyl-cis,cis-muconic semialdehyde (R05295, EC 1.13.11.2). Catalysed by catechol 2,3-dioxygenase: H9L06_01400, H9L06_04705.
- 2,3-Dihydroxytoluene => 2-Hydroxy-6-keto-2,4-heptadienoate. 2,3-Dihydroxytoluene + Oxygen <=> 2-Hydroxy-6-keto-2,4-heptadienoate (R04089, EC 1.13.11.2). Catalysed by catechol 2,3-dioxygenase: H9L06_01400, H9L06_04705.
